Multi-process regulation > Rop-GTPase regulatory system > small GTPase (ROP)
Triticum aestivum, MapMan bin assignment (PLAZA 5.0)

Identifier: 27.4.1
Parent bin: Multi-process regulation > Rop-GTPase regulatory system

Genes assigned to this bin (18):
LOC123139998 LOC123060794 LOC123138253 LOC123143403 LOC123062846 LOC123131904 LOC123182622 LOC123077871 LOC123069356 LOC123182549 LOC123061668 LOC123162265 LOC123145512 LOC123139099 LOC123135883 LOC123151214 LOC100682409 LOC123128393
